miR-652 (seed AUGGCGC)
Pan troglodytes, TargetScanHuman 8.0

Members: ptr-miR-652 AAUGGCGCCACUAGGGUUGUG

Method: default predictions from seed matches in 3' UTRs; a lower score predicts stronger repression; sites lie in this species' sequence aligned to the human 3' UTR, and genes are matched by the human symbol

Cumulative weighted context++ score -0.4 or lower (2):
NPTN, ISL1

Score from -0.4 to -0.2 (9):
UBE2I, PRRX1, KPNA1, NXF1, KCNN3, KCNB1, TP53, HSD3B7, RPL28

Score weaker than -0.2, or not scored (4):
- GGCX (gamma-glutamyl carboxylase)
- RP1-170O19.20
- SLC35H1 (solute carrier family 35 member H1)
- HOXA9 (homeobox A9)
